Pyrimidine catabolism in Halococcus morrhuae DSM1307
Subsystem of AGORA2 Halococcus morrhuae DSM1307, a genome-scale metabolic model of Halococcus morrhuae DSM1307, version 2.01. It holds 11 reactions and 12 genes.
Reactions are grouped by the subsystem they have in other AGORA2 strains.

- cytosine + H2O + H+ => Ammonium + uracil in the cytoplasm. Cytosine Deaminase (EC 3.5.4.1), encoded by g.224181.CDS.1011.
- phosphate + Uridine <=> alpha-D-Ribose 1-phosphate + uracil in the cytoplasm. Pyrimidine-Nucleoside Phosphorylase (Uracil) (EC 2.4.2.2, 2.4.2.3), encoded by g.224181.CDS.2873 or g.224181.CDS.2667.
- Cytidine + H2O + H+ => Ammonium + Uridine in the cytoplasm. Cytidine Deaminase (EC 3.5.4.5), encoded by g.224181.CDS.2538 or g.224181.CDS.3009.
- dCTP + 2 H2O => dUMP + Ammonium + Diphosphate in the cytoplasm. dCTP aminohydrolase (dUMP-forming), encoded by g.224181.CDS.2538.
- dUMP + H2O => Deoxyuridine + phosphate in the cytoplasm. 5-Nucleotidase (dUMP) (EC 3.1.3.5, 3.1.3.89), encoded by g.224181.CDS.144.
- Deoxycytidine + H2O + H+ => Deoxyuridine + Ammonium in the cytoplasm. Deoxycytidine Deaminase (EC 3.5.4.5), encoded by g.224181.CDS.2538 or g.224181.CDS.3009.
- 5,6-dihydrouracil + H2O => N-carbamoyl-beta-alaninate + H+ in the cytoplasm. Dihydropyrimidinase (5, 6-Dihydrouracil) (EC 3.5.2.2), encoded by g.224181.CDS.2698 or g.224181.CDS.1831 or g.224181.CDS.2614.
- 5,6-dihydrothymine + H2O => 3-Ureidoisobutyrate + H+ in the cytoplasm. Dihydropyrimidinase (Dihydrothymine) (EC 3.5.2.2), encoded by g.224181.CDS.2698 or g.224181.CDS.1831 or g.224181.CDS.2614.
- dUTP + H2O => dUMP + H+ + Diphosphate in the cytoplasm. DUTP Diphosphatase (EC 3.6.1.-, 3.6.1.23, 3.6.1.9), encoded by g.224181.CDS.438 or g.224181.CDS.509.
- 5-Methylcytosine + H2O + H+ => Ammonium + Thymine in the cytoplasm. 5-Methylcytosine aminohydrolase (EC 3.5.4.1), encoded by g.224181.CDS.1011.
- H2O + P1,P4-Bis(5-uridyl) tetraphosphate; UppppU <=> 2 H+ + UMP + UTP in the cytoplasm. P1,P4-Bis(5-nucleosyl)-tetraphosphate nucleotidohydrolase (EC 3.6.1.17), encoded by g.224181.CDS.1117.